One subsystem of EMBL GEMs Chitinophaga rupis DSM 21039, a genome-scale metabolic model of Chitinophaga rupis DSM 21039: 10 reactions and 6 genes.
The model file names no subsystems; reactions are grouped by the subsystem or pathway that their identifiers have in BiGG, VMH, KEGG or MetaCyc, so a group may be only a fragment of its pathway.

1. N-Acetylneuraminate pyruvate-lyase, EC 2.5.1.56
   N-Acetyl-D-mannosamine + H2O + Phosphoenolpyruvate -> N-Acetylneuraminate + Phosphate  (cytosol)
   Genes: WP_089907661.1

2. Murein D,D-carboxypeptidase (murein5p3p) (periplasm), EC 3.4.16.4
   H2O + Two linked disacharide pentapeptide and tripeptide murein units (uncrosslinked, middle of chain) -> D-Alanine + Two linked disacharide tetrapeptide and tripeptide murein units (uncrosslinked, middle of chain)  (periplasm)

3. Murein polymerizing transglycosylase
   2 Undecaprenyl-diphospho-N-acetylmuramoyl-(N-acetylglucosamine)-L-ala-D-glu-meso-2,6-diaminopimeloyl-D-ala-D-ala [cytosol] -> 2 H+ [cytosol] + 2 Undecaprenyl diphosphate [cytosol] + Two linked disacharide pentapeptide murein units (uncrosslinked, middle of chain) [periplasm]
   Genes: WP_089906440.1 or WP_089906927.1 or WP_089921172.1 or WP_089921413.1

4. Murein crosslinking transpeptidase 1A:(A2pm->D-ala) (periplasm)
   Two linked disacharide pentapeptide murein units (uncrosslinked, middle of chain) -> D-Alanine + Two disacharide linked murein units, pentapeptide crosslinked tetrapeptide (A2pm->D-ala) (middle of chain)  (periplasm)
   Genes: WP_089906462.1 or WP_089921172.1

5. Murein D,D-carboxypeptidase (murein5px4p) (periplasm), EC 3.4.16.4
   H2O + Two disacharide linked murein units, pentapeptide crosslinked tetrapeptide (A2pm->D-ala) (middle of chain) -> D-Alanine + Two disacharide linked murein units, tetrapeptide corsslinked tetrapeptide (A2pm->D-ala) (middle of chain)  (periplasm)

6. Murein crosslinking transpeptidase 1B:(A2pm->A2pm) (periplasm)
   Two linked disacharide pentapeptide murein units (uncrosslinked, middle of chain) -> D-Alanyl-D-alanine + Two disacharide linked murein units, pentapeptide corsslinked tripeptide (A2pm->A2pm) (middle of chain)  (periplasm)
   Genes: WP_089906462.1 or WP_089921172.1

7. Murein L,D-carboxypeptidase (murein5px3p) (periplasm), EC 3.4.17.13
   H2O + Two disacharide linked murein units, pentapeptide corsslinked tripeptide (A2pm->A2pm) (middle of chain) -> D-Alanyl-D-alanine + Two disacharide linked murein units, tripeptide crosslinked tripeptide (A2pm->A2pm) (middle of chain)  (periplasm)

8. Murein polymerizing transglycosylase 2 (three linked units)
   Undecaprenyl-diphospho-N-acetylmuramoyl-(N-acetylglucosamine)-L-ala-D-glu-meso-2,6-diaminopimeloyl-D-ala-D-ala [cytosol] + Two linked disacharide pentapeptide murein units (uncrosslinked, middle of chain) [periplasm] -> H+ [cytosol] + Undecaprenyl diphosphate [cytosol] + Three linked disacharide pentapeptide murein units (uncrosslinked, middle of chain) [periplasm]
   Genes: WP_089906440.1 or WP_089906927.1 or WP_089921172.1

9. Murein crosslinking transpeptidase 1A:(A2pm->D-ala) (periplasm)
   Three linked disacharide pentapeptide murein units (uncrosslinked, middle of chain) -> 2 D-Alanine + Three disacharide linked murein units (pentapeptide crosslinked tetrapeptide (A2pm->D-ala) tetrapeptide corsslinked tetrapeptide (A2pm->D-ala)) (middle of chain)  (periplasm)
   Genes: WP_089906462.1 or WP_089921172.1

10. Murein D,D-carboxypeptidase (murein5px4px4p) (periplasm), EC 3.4.16.4
   H2O + Three disacharide linked murein units (pentapeptide crosslinked tetrapeptide (A2pm->D-ala) tetrapeptide corsslinked tetrapeptide (A2pm->D-ala)) (middle of chain) -> D-Alanine + Three disacharide linked murein units (tetrapeptide crosslinked tetrapeptide (A2pm->D-ala) & tetrapeptide corsslinked tetrapeptide (A2pm->D-ala)) (middle of chain)  (periplasm)

Genes: WP_089907661.1, WP_089906462.1, WP_089921172.1, WP_089906440.1, WP_089906927.1, WP_089921413.1

Subsystem: Murein Biosynthesis